L-arginine degradation via ADI pathway in Pseudoxanthomonas suwonensis

Class: Amino-acid degradation. Proteins placed by automatic annotation (unreviewed entries).

Sub-pathway: carbamoyl phosphate from L-arginine
Step 1 of 2: arginine deiminase (EC 3.5.3.6). Genes: arcA (WQ53_16120, A0A0E3Z2Y4)
  L-arginine + H2O = L-citrulline + NH4(+) [RHEA:19597]
